Organism: Paraphoma chrysanthemicola. Proteins placed by automatic annotation (unreviewed entries).

Other members. Genes: FB567DRAFT_325861 (A0A8K0VZJ7)

Pathway: ergosterol biosynthesis (steroid metabolism) in Paraphoma chrysanthemicola.
